Cobalamin transport and metabolism - Hemicordylus capensis (graceful crag lizard)
KEGG pathway hcg04980
Organism: Hemicordylus capensis (graceful crag lizard) (Eukaryotes > Animals > Reptiles > Squamata)
Derived from the reference map by orthology, which does not show that the pathway is active here.
Class: Organismal Systems > Digestive system

[Interactions and regulation (reference wiring, genes placed by orthology)]
  128322001 [TCN1] binds Cyanocobalamin/Methylcobalamin/Cobamide coenzyme.
  ZNF76/ZNF143 binds HCFC1.
  ZNF76/ZNF143 is linked to THAP11 (relation type not given).
  HCFC1 induces expression of MMACHC.
  MMAB activates Cob(II)alamin by binding.
  Cobamide coenzyme activates MMUT.
  Cobamide coenzyme binds MMAA.
  MMAA binds MMUT.
  CBLIF binds Cyanocobalamin/Methylcobalamin/Cobamide coenzyme.
  TCN2 binds Cyanocobalamin/Methylcobalamin/Cobamide coenzyme.
  TCN2 dissociates from Cyanocobalamin/Methylcobalamin/Cobamide coenzyme.
  Hydroxocobalamin/Cyanocobalamin/Methylcobalamin activates MMACHC by binding.
  Cob(II)alamin binds MMADHC.
  Cob(II)alamin activates MMADHC by binding.
  MMADHC changes state to Cob(II)alamin.
  [Methionine synthase]-cob(II)alamin activates MTRR by binding.

[Genes]
  MTR (128346652): methionine synthase isoform X1 [K00548; EC 2.1.1.13]
  MTRR (128322474): methionine synthase reductase isoform X1 [K00597; EC 1.16.1.8]
  MMAB (128339809): corrinoid adenosyltransferase MMAB isoform X1 [K00798; EC 2.5.1.17]
  MMUT (128339753): methylmalonyl-CoA mutase, mitochondrial [K01847; EC 5.4.99.2]
  ABCD4 (128328334): lysosomal cobalamin transporter ABCD4 isoform X1 [K05678; EC 7.6.2.8]
  MMAA (128326096): GTPase [K07588; EC 3.6.5.-]
  PRDX1 (128323838): peroxiredoxin-1 [K13279; EC 1.11.1.24]
  CBLIF (128325320): gastric intrinsic factor [K14615]
  LMBRD1 (128340907): LMBR1 domain-containing protein 1 [K14617]
  MMACHC (128323704): cyanocobalamin reductase / alkylcobalamin dealkylase isoform X1 [K14618; EC 1.16.1.6, 2.5.1.151]
  TCN2 (128337943): transcobalamin-2 [K14619]
  HCFC1 (128341926): host cell factor 1 [K14966]
  ZNF76 (128324221): zinc finger protein 143/76 [K20828]
  ZNF143 (128341122): zinc finger protein 143/76 [K20828]
  THAP11 (128334205): THAP domain-containing protein 11 [K23211]
  128322001: transcobalamin-1 [K25741]
  MMADHC (128337122): cobalamin trafficking protein CblD [K26006]
